Candida_intermedia (sint-GEM): Lysine biosynthesis
Organism: Sungouiella intermedia
16 reactions and 14 genes.

1. aspartate kinase, EC 2.7.2.4
   ATP + L-aspartate -> 4-phospho-L-aspartate + ADP  (cytoplasm)
   Genes: YER052C [Candida_intermedia@Seq_3051]
   Evidence: PMID 9315655
   KEGG R00480; MetaNetX MNXR96085

2. aspartate-semialdehyde dehydrogenase, EC 1.2.1.11
   4-phospho-L-aspartate + H+ + NADPH -> L-aspartate 4-semialdehyde + NADP(+) + phosphate  (cytoplasm)
   Genes: YDR158W [Candida_intermedia@Seq_3667]
   Evidence: PMID 2570346
   KEGG R02291; MetaNetX MNXR96039

3. homoserine dehydrogenase (NADH), EC 1.1.1.3
   H+ + L-aspartate 4-semialdehyde + NADH -> L-homoserine + NAD  (cytoplasm)
   Genes: YJR139C [Candida_intermedia@Seq_3087]
   Evidence: PMID 8500624, 11341914
   KEGG R01775; MetaNetX MNXR100734

4. homoserine dehydrogenase (NADP), EC 1.1.1.3
   H+ + L-aspartate 4-semialdehyde + NADPH -> L-homoserine + NADP(+)  (cytoplasm)
   Genes: YJR139C [Candida_intermedia@Seq_3087]
   Evidence: PMID 8500624
   KEGG R01775; MetaNetX MNXR100734

5. homocitrate synthase, EC 2.3.3.14
   2-oxoglutarate + acetyl-CoA + H2O -> CoA + H+ + homocitrate  (nucleus)
   Genes: YDL131W [Candida_intermedia@Seq_3410] or YDL131W [Candida_intermedia@Seq_885]
   KEGG R00271; MetaNetX MNXR106445

6. homocitrate synthase, EC 2.3.3.14
   2-oxoglutarate + acetyl-CoA + H2O -> CoA + H+ + homocitrate  (mitochondrion)
   Genes: YDL131W [Candida_intermedia@Seq_3410] or YDL131W [Candida_intermedia@Seq_885]
   MetaNetX MNXR106445

7. 2-methylcitrate dehydratase, EC 4.2.1.36
   homocitrate <-> but-1-ene-1,2,4-tricarboxylic acid + H2O  (mitochondrion)
   Genes: YDR234W [Candida_intermedia@Seq_1776] or YDR234W [Candida_intermedia@Seq_732]
   Evidence: PMID 5908136
   KEGG R03444; MetaNetX MNXR108174

8. homoacontinate hydratase, EC 4.2.1.36
   but-1-ene-1,2,4-tricarboxylic acid + H2O <-> homoisocitrate  (mitochondrion)
   Genes: YDR234W [Candida_intermedia@Seq_1776] or YJL200C [Candida_intermedia@Seq_194] or YJL200C [Candida_intermedia@Seq_5163] or YDR234W [Candida_intermedia@Seq_732]
   Evidence: PMID 2507177
   KEGG R04371; MetaNetX MNXR100552

9. homoisocitrate dehydrogenase, EC 1.1.1.87
   homoisocitrate + NAD -> 2-oxoadipic acid + CO2 + H+ + NADH  (mitochondrion)
   Genes: YIL094C [Candida_intermedia@Seq_2734]
   Evidence: PMID 10714900
   MetaNetX MNXR107239

10. 2-aminoadipate transaminase, EC 2.6.1.39, 2.6.1.57, 2.6.1.7
   2-oxoadipic acid + L-glutamate <-> 2-oxoglutarate + L-2-aminoadipate  (cytoplasm)
   Genes: YER152C [Candida_intermedia@Seq_3845] or YGL202W [Candida_intermedia@Seq_4947] or YJL060W [Candida_intermedia@Seq_650]
   Evidence: PMID 10714900, 19342587
   KEGG R01939; MetaNetX MNXR95160

11. phenylalanine transaminase, EC 2.6.1.39, 2.6.1.57
   2-oxoglutarate + L-phenylalanine <-> keto-phenylpyruvate + L-glutamate  (cytoplasm)
   Genes: YGL202W [Candida_intermedia@Seq_4947]
   Evidence: PMID 9491082, 9491083
   KEGG R00694; MetaNetX MNXR102631

12. saccharopine dehydrogenase (NADP, L-glutamate forming), EC 1.5.1.10
   H+ + L-allysine + L-glutamate + NADPH -> H2O + L-saccharopine + NADP(+)  (cytoplasm)
   Genes: YNR050C [Candida_intermedia@Seq_3916]
   Evidence: PMID 3123231
   KEGG R02315; MetaNetX MNXR104236

13. saccharopine dehydrogenase (NAD, L-lysine forming), EC 1.5.1.7
   H2O + L-saccharopine + NAD -> 2-oxoglutarate + H+ + L-lysine + NADH  (cytoplasm)
   Genes: YIR034C [Candida_intermedia@Seq_177]
   Evidence: PMID 3928261
   KEGG R00715; MetaNetX MNXR104237

14. tryptophan transaminase, EC 2.6.1.39, 2.6.1.57
   2-oxoglutarate + L-tryptophan -> indole-3-pyruvate + L-glutamate  (cytoplasm)
   Genes: YGL202W [Candida_intermedia@Seq_4947]
   Evidence: PMID 9491082, 9491083
   KEGG R00684; MetaNetX MNXR104947

15. tyrosine transaminase, EC 2.6.1.39, 2.6.1.57
   3-(4-hydroxyphenyl)pyruvate + L-glutamate <-> 2-oxoglutarate + L-tyrosine  (cytoplasm)
   Genes: YGL202W [Candida_intermedia@Seq_4947]
   Evidence: PMID 9491082, 9491083
   KEGG R00734; MetaNetX MNXR105000

16. L-aminoadipate-semialdehyde dehydrogenase (NADPH), EC 1.2.1.31, 1.2.1.95, 2.7.8.7
   ATP + H+ + L-2-aminoadipate + NADPH -> AMP + diphosphate + L-allysine + NADP(+)  (cytoplasm)
   Genes: YBR115C [Candida_intermedia@Seq_1672] and YGL154C [Candida_intermedia@Seq_2013]
   Evidence: PMID 3928261
   MetaNetX MNXR95156

Genes: YER152C, YGL202W, YJL060W, YDR234W, YER052C, YDR158W, YJL200C, YDL131W, YIL094C, YJR139C, YBR115C, YGL154C, YIR034C, YNR050C